A KEGG organism pathway
Organism: Daucus carota (carrot) (Eukaryotes > Plants > Eudicots > Parsley family)
Projected from a reference pathway through KEGG orthologs, so not all of it need apply to this organism.

[Reaction sequence 1]
Step 1: L-Aspartate => 4-Phospho-L-aspartate. ATP + L-Aspartate <=> ADP + 4-Phospho-L-aspartate (R00480, EC 2.7.2.4). Catalysed by aspartate kinase: 108219146; bifunctional aspartokinase / homoserine dehydrogenase 1: 108204339.
Step 2: 4-Phospho-L-aspartate => L-Aspartate 4-semialdehyde. L-Aspartate 4-semialdehyde + Orthophosphate + NADP+ <=> 4-Phospho-L-aspartate + NADPH + H+ (R02291, EC 1.2.1.11). Catalysed by aspartate-semialdehyde dehydrogenase: 108193635, 108224469.
Step 3: L-Aspartate 4-semialdehyde => (2S,4S)-4-Hydroxy-2,3,4,5-tetrahydrodipicolinate. L-Aspartate 4-semialdehyde + Pyruvate <=> (2S,4S)-4-Hydroxy-2,3,4,5-tetrahydrodipicolinate + H2O (R10147, EC 4.3.3.7). Catalysed by 4-hydroxy-tetrahydrodipicolinate synthase: 108205839, 108210202.
Step 4: (2S,4S)-4-Hydroxy-2,3,4,5-tetrahydrodipicolinate => 2,3,4,5-Tetrahydrodipicolinate. 2,3,4,5-Tetrahydrodipicolinate + NAD+ + H2O <=> (2S,4S)-4-Hydroxy-2,3,4,5-tetrahydrodipicolinate + NADH + H+ (R04198, EC 1.17.1.8). Catalysed by 4-hydroxy-tetrahydrodipicolinate reductase: 108204400. Alternatively: 2,3,4,5-Tetrahydrodipicolinate + NADP+ + H2O <=> (2S,4S)-4-Hydroxy-2,3,4,5-tetrahydrodipicolinate + NADPH + H+ (R04199, EC 1.17.1.8). Catalysed by 4-hydroxy-tetrahydrodipicolinate reductase: 108204400.
Step 5: 2,3,4,5-Tetrahydrodipicolinate <=> LL-2,6-Diaminoheptanedioate. LL-2,6-Diaminoheptanedioate + 2-Oxoglutarate <=> 2,3,4,5-Tetrahydrodipicolinate + L-Glutamate + H2O (R07613, EC 2.6.1.83). Catalysed by LL-diaminopimelate aminotransferase: 108196238, 108202459, 108226101.
Step 6: LL-2,6-Diaminoheptanedioate <=> meso-2,6-Diaminoheptanedioate (R02735, EC 5.1.1.7). Catalysed by diaminopimelate epimerase: 108210796.
Step 7: meso-2,6-Diaminoheptanedioate => L-Lysine. meso-2,6-Diaminoheptanedioate <=> L-Lysine + CO2 (R00451, EC 4.1.1.20). Catalysed by diaminopimelate decarboxylase: 108214320.

[Further reactions]
- L-Homoserine <=> L-Aspartate 4-semialdehyde. L-Homoserine + NAD+ <=> L-Aspartate 4-semialdehyde + NADH + H+ (R01773, EC 1.1.1.3). Catalysed by bifunctional aspartokinase / homoserine dehydrogenase 1: 108204339.
- L-Homoserine <=> L-Aspartate 4-semialdehyde. L-Homoserine + NADP+ <=> L-Aspartate 4-semialdehyde + NADPH + H+ (R01775, EC 1.1.1.3). Catalysed by bifunctional aspartokinase / homoserine dehydrogenase 1: 108204339.

The pathway described above: Lysine biosynthesis - Daucus carota (carrot)
KEGG pathway dcr00300
Class: Metabolism > Amino acid metabolism

[Modules complete in this genome]
- Lysine biosynthesis, DAP aminotransferase pathway, aspartate => lysine (M00527)
